AMP biosynthesis via de novo pathway in Filimonas lacunae

Class: Purine metabolism. Proteins placed by automatic annotation (unreviewed entries).

Sub-pathway: AMP from IMP
Step 1 of 2: adenylosuccinate synthase (EC 6.3.4.4). Genes: purA (SAMN05421788_109164, A0A173MJ95), purA (SAMN05421788_101606, A0A173MNF1)
  IMP + L-aspartate + GTP = N(6)-(1,2-dicarboxyethyl)-AMP + GDP + phosphate + 2 H(+) [RHEA:15753]
Step 2 of 2: adenylosuccinate lyase (EC 4.3.2.2). Genes: SAMN05421788_102180 (A0A173MIA0)
  N(6)-(1,2-dicarboxyethyl)-AMP = fumarate + AMP [RHEA:16853]
  (2S)-2-[5-amino-1-(5-phospho-beta-D-ribosyl)imidazole-4-carboxamido]succinate = 5-amino-1-(5-phospho-beta-D-ribosyl)imidazole-4-carboxamide + fumarate [RHEA:23920]
